Pathway: Cornified envelope formation - Molossus molossus (Pallas's mastiff bat)
KEGG pathway mmf04382
Organism: Molossus molossus (Pallas's mastiff bat) (Eukaryotes > Animals > Mammals > Chiroptera)
Projected from a reference pathway through KEGG orthologs, so not all of it need apply to this organism.
Class: Organismal Systems > Development and regeneration

## Interactions and regulation (reference wiring, genes placed by orthology)
Ultra-long-chain omega-hydroxy fatty acid binds the complex of KRT84 group (KRT84, KRT82, KRT1, KRT5, KRT3, KRT4, KRT2, KRT6A, KRT8, KRT72, KRT7, KRT79, KRT78, KRT77, KRT80, 118623470 [KRT2], 118623473 [KRT2], 118623497 [KRT2], 118623531 [KRT2], 118623551 [KRT2], 118623553 [KRT2], 118623554 [KRT2], 118623567 [KRT2], 118623594 [KRT2], 118623619 [KRT2], 118623771 [KRT2], 118623873 [KRT2], 118624101 [KRT2]) + DSG1 group (DSG1, DSG2, DSG3, DSG4).

## Genes
SPTLC3 (118618802): serine palmitoyltransferase 3 [K00654; EC 2.3.1.50]
SPTLC2 (118630314): serine palmitoyltransferase 2 isoform X1 [K00654; EC 2.3.1.50]
SPTLC1 (118641350): serine palmitoyltransferase 1 isoform X1 [K00654; EC 2.3.1.50]
UGCG (118629564): ceramide glucosyltransferase isoform X1 [K00720; EC 2.4.1.80]
GBA1 (118637391): lysosomal acid glucosylceramidase [K01201; EC 3.2.1.45]
FURIN (118640825): furin isoform X1 [K01349; EC 3.4.21.75]
CAPN1 (118627889): calpain-1 catalytic subunit [K01367; EC 3.4.22.52]
BLMH (118634654): bleomycin hydrolase isoform X1 [K01372; EC 3.4.22.40]
118626480: protein-arginine deiminase type-2 [K01481; EC 3.5.3.15]
118626528: protein-arginine deiminase type-1-like isoform X1 [K01481; EC 3.5.3.15]
PADI3 (118626529): protein-arginine deiminase type-3 [K01481; EC 3.5.3.15]
PADI6 (118626985): protein-arginine deiminase type-6 [K01481; EC 3.5.3.15]
HAL (118623991): histidine ammonia-lyase isoform X1 [K01745; EC 4.3.1.3]
PPP2R1B (118627487): serine/threonine-protein phosphatase 2A 65 kDa regulatory subunit A beta isoform isoform X1 [K03456]
PPP2R1A (118638301): serine/threonine-protein phosphatase 2A 65 kDa regulatory subunit A alpha isoform [K03456]
PPP2R2B (118615747): serine/threonine-protein phosphatase 2A 55 kDa regulatory subunit B beta isoform isoform X1 [K04354]
PPP2R2D (118632198): serine/threonine-protein phosphatase 2A 55 kDa regulatory subunit B delta isoform isoform X1 [K04354]
PPP2R2C (118634735): protein phosphatase 2, regulatory subunit B, gamma [K04354]
PPP2R2A (118643480): serine/threonine-protein phosphatase 2A 55 kDa regulatory subunit B alpha isoform isoform X1 [K04354]
PPP2CB (118622832): serine/threonine-protein phosphatase 2A catalytic subunit beta isoform [K04382; EC 3.1.3.16]
PPP2CA (118643693): serine/threonine-protein phosphatase 2A catalytic subunit alpha isoform [K04382; EC 3.1.3.16]
CASP14 (118616221): caspase 14 [K04401; EC 3.4.22.-]
KDSR (118619043): 3-ketodihydrosphingosine reductase [K04708; EC 1.1.1.102]
TGM1 (118630770): protein-glutamine gamma-glutamyltransferase K [K05619; EC 2.3.2.13]
TGM3 (118618494): protein-glutamine gamma-glutamyltransferase E [K05620; EC 2.3.2.13]
TGM5 (118634289): protein-glutamine gamma-glutamyltransferase 5 [K05622; EC 2.3.2.13]
ABCA12 (118625488): ATP-binding cassette sub-family A member 12 [K05646]
TJP1 (118640827): tight junction protein ZO-1 isoform X1 [K05701]
CLDN11 (118617414): claudin-11 [K06087]
CLDN17 (118617589): claudin-17 [K06087]
CLDN14 (118617780): claudin-14 [K06087]
CLDN1 (118617786): claudin-1 [K06087]
CLDN16 (118617815): LOW QUALITY PROTEIN: claudin-16 [K06087]
CLDN8 (118617831): claudin-8 [K06087]
CLDN12 (118620520): claudin-12 [K06087]
CLDN20 (118621285): claudin-20 [K06087]
CLDN23 (118622755): claudin-23 [K06087]
CLDN10 (118622796): claudin-10 [K06087]
118622921: putative claudin-24 [K06087]
118623004: claudin-22-like [K06087]
CLDN19 (118627255): claudin-19 [K06087]
CLDN25 (118627754): LOW QUALITY PROTEIN: putative claudin-25 [K06087]
CLDN18 (118633530): claudin-18 isoform X1 [K06087]
CLDN7 (118634375): claudin-7 [K06087]
CLDN34 (118635579): claudin-34 [K06087]
CLDN2 (118636340): claudin-2 [K06087]
CLDN5 (118640086): claudin-5 [K06087]
CLDN4 (118641899): claudin-4 [K06087]
CLDN15 (118642252): claudin-15 [K06087]
CLDN3 (118642402): claudin-3 [K06087]
CLDN6 (118642416): claudin-6 [K06087]
CLDN9 (118642417): claudin-9 [K06087]
OCLN (118641830): occludin [K06088]
COL4A2 (118622695): collagen alpha-2(IV) chain [K06237]
COL4A1 (118622696): collagen alpha-1(IV) chain [K06237]
COL4A3 (118625059): collagen alpha-3(IV) chain [K06237]
COL4A4 (118625279): collagen alpha-4(IV) chain [K06237]
COL4A5 (118635971): collagen alpha-5(IV) chain [K06237]
COL4A6 (118636270): collagen alpha-6(IV) chain [K06237]
LAMA5 (118618302): laminin subunit alpha-5 [K06240]
LAMA3 (118618751): laminin subunit alpha-3 isoform X1 [K06240]
LAMB3 (118637303): laminin subunit beta-3 [K06244]
LAMC2 (118637413): laminin subunit gamma-2 [K06246]
ITGA6 (118625272): integrin alpha-6 isoform X1 [K06485]
ITGB4 (118634538): integrin beta-4 isoform X1 [K06525]
DSG1 (118619058): desmoglein 1 [K07596]
DSG2 (118619261): desmoglein 2 [K07597]
DSG3 (118619101): desmoglein 3 [K07598]
DSG4 (118619260): desmoglein 4 [K07599]
DSC1 (118618722): desmocollin 1 [K07600]
COL17A1 (118632729): collagen type XVII alpha [K07603]
KRT18 (118623985): keratin, type I cytoskeletal 18 [K07604]
118627832: LOW QUALITY PROTEIN: keratin, type I cytoskeletal 18-like [K07604]
118629557: LOW QUALITY PROTEIN: keratin, type I cytoskeletal 18-like [K07604]
KRT24 (118633920): keratin, type I cytoskeletal 24 [K07604]
KRT27 (118633921): keratin, type I cytoskeletal 27 [K07604]
KRT25 (118633922): keratin, type I cytoskeletal 25 [K07604]
KRT26 (118633923): keratin, type I cytoskeletal 26 [K07604]
KRT35 (118634016): keratin, type I cuticular Ha5 [K07604]
118634046: keratin, type I cuticular Ha3-I [K07604]
118634072: keratin, type I cuticular Ha3-I-like [K07604]
118634074: keratin, type I cytoskeletal 14 [K07604]
KRT15 (118634075): keratin, type I cytoskeletal 15 [K07604]
KRT13 (118634076): keratin, type I cytoskeletal 13 [K07604]
KRT17 (118634077): keratin, type I cytoskeletal 17 [K07604]
118634078: keratin, type I cytoskeletal 16 [K07604]
KRT19 (118634080): keratin, type I cytoskeletal 19 [K07604]
118634107: keratin, type I cytoskeletal 42 [K07604]
KRT39 (118634109): keratin, type I cytoskeletal 39 [K07604]
118634110: keratin, type I cuticular Ha1 [K07604]
118634124: LOW QUALITY PROTEIN: keratin, type I cuticular Ha4-like [K07604]
118634125: LOW QUALITY PROTEIN: keratin, type I cuticular Ha7-like [K07604]
118634126: keratin, type I cuticular Ha7-like [K07604]
KRT10 (118634127): keratin, type I cytoskeletal 10 isoform X1 [K07604]
118634128: keratin, type I cuticular Ha8-like [K07604]
KRT36 (118634129): keratin, type I cuticular Ha6 [K07604]
KRT32 (118634204): keratin, type I cuticular Ha2 [K07604]
KRT28 (118634218): keratin, type I cytoskeletal 28 [K07604]
KRT23 (118634438): keratin, type I cytoskeletal 23 [K07604]
KRT40 (118634511): keratin, type I cytoskeletal 40 [K07604]
KRT12 (118634699): keratin, type I cytoskeletal 12 [K07604]
KRT20 (118634945): keratin, type I cytoskeletal 20 [K07604]
KRT84 (118623253): keratin, type II cuticular Hb4 [K07605]
KRT82 (118623254): keratin, type II cuticular Hb2 isoform X1 [K07605]
KRT1 (118623402): keratin, type II cytoskeletal 1 isoform X1 [K07605]
KRT5 (118623469): keratin, type II cytoskeletal 5 [K07605]
118623470: keratin, type II cytoskeletal 71 isoform X1 [K07605]
118623473: keratin, type II cytoskeletal 6A-like [K07605]
118623497: keratin, type II cytoskeletal 2 oral-like [K07605]
KRT3 (118623498): keratin, type II cytoskeletal 3 [K07605]
KRT4 (118623499): keratin, type II cytoskeletal 4 [K07605]
KRT2 (118623500): keratin, type II cytoskeletal 2 epidermal isoform X1 [K07605]
KRT6A (118623501): keratin, type II cytoskeletal 6A [K07605]
KRT8 (118623524): keratin, type II cytoskeletal 8 [K07605]
118623531: keratin, type II cytoskeletal 73 [K07605]
KRT72 (118623543): keratin, type II cytoskeletal 72 isoform X1 [K07605]
118623551: keratin, type II cytoskeletal 75 [K07605]
118623553: keratin, type II microfibrillar, component 7C [K07605]
118623554: keratin, type II cuticular Hb1 [K07605]
118623567: keratin, type II cytoskeletal 5-like [K07605]
118623594: keratin, type II cuticular Hb5 isoform X1 [K07605]
118623619: keratin, type II cytoskeletal 74-like [K07605]
118623771: keratin, type II cuticular Hb6 [K07605]
118623873: keratin, type II cuticular Hb5-like [K07605]
118624101: keratin, type II cuticular Hb1-like [K07605]
KRT7 (118624102): keratin, type II cytoskeletal 7 [K07605]
KRT79 (118624140): keratin, type II cytoskeletal 79 [K07605]
KRT78 (118624141): keratin, type II cytoskeletal 78 [K07605]
KRT77 (118624467): keratin, type II cytoskeletal 1b [K07605]
KRT80 (118624600): keratin, type II cytoskeletal 80 isoform X1 [K07605]
ALOX12B (118634659): arachidonate 12-lipoxygenase, 12R-type [K08021; EC 1.13.11.-]
PRSS8 (118642615): prostasin [K08664; EC 3.4.21.-]
ST14 (118639968): suppressor of tumorigenicity 14 protein [K08670; EC 3.4.21.109]
PCSK6 (118640830): proprotein convertase subtilisin/kexin type 6 [K08672; EC 3.4.21.-]
SLC27A1 (118615661): long-chain fatty acid transport protein 1 [K08745; EC 6.2.1.-]
SLC27A4 (118630179): long-chain fatty acid transport protein 4 isoform X1 [K08745; EC 6.2.1.-]
JUP (118634736): junction plakoglobin [K10056]
ELOVL1 (118626606): elongation of very long chain fatty acids protein 1 [K10247; EC 2.3.1.199]
ELOVL4 (118621972): elongation of very long chain fatty acids protein 4 [K10249; EC 2.3.1.199]
DSP (118626472): desmoplakin isoform X1 [K10381]
DST (118621588): dystonin isoform X1 [K10382]
EVPL (118634268): envoplakin [K10383]
FLG (118637676): filaggrin [K10384]
118637677: hornerin-like [K10384]
LORICRIN (118637992): loricrin [K10385]
PPL (118642865): periplakin [K10386]
PKP1 (118640611): plakophilin-1 [K10387]
PLEC (118643340): plectin isoform X1 [K10388]
PPP2R3B (118616796): serine/threonine-protein phosphatase 2A regulatory subunit B'' subunit beta isoform X1 [K11583]
PPP2R3C (118624247): serine/threonine-protein phosphatase 2A regulatory subunit B'' subunit gamma isoform X1 [K11583]
PPP2R3A (118633034): serine/threonine-protein phosphatase 2A regulatory subunit B'' subunit alpha [K11583]
PPP2R5D (118620823): serine/threonine-protein phosphatase 2A 56 kDa regulatory subunit delta isoform [K11584]
PPP2R5E (118624718): serine/threonine-protein phosphatase 2A 56 kDa regulatory subunit epsilon isoform isoform X1 [K11584]
PPP2R5B (118628352): serine/threonine-protein phosphatase 2A 56 kDa regulatory subunit beta isoform isoform X1 [K11584]
PPP2R5C (118631218): serine/threonine-protein phosphatase 2A 56 kDa regulatory subunit gamma isoform isoform X1 [K11584]
118636159: LOW QUALITY PROTEIN: serine/threonine-protein phosphatase 2A 56 kDa regulatory subunit delta isoform-like [K11584]
PPP2R5A (118637920): serine/threonine-protein phosphatase 2A 56 kDa regulatory subunit alpha isoform isoform X1 [K11584]
PKP2 (118623998): plakophilin 2 [K12642]
ABHD5 (118633135): 1-acylglycerol-3-phosphate O-acyltransferase ABHD5 isoform X1 [K13699; EC 2.3.1.51]
COL7A1 (118633326): collagen type VII alpha [K16628]
PNPLA1 (118621825): LOW QUALITY PROTEIN: patatin-like phospholipase domain-containing protein 1 [K16813; EC 2.3.1.296]
GBA2 (118629627): non-lysosomal glucosylceramidase [K17108; EC 3.2.1.45]
118636510: protein S100-A10 [K17274]
S100A10 (118637840): protein S100-A10 [K17274]
118615230: cytochrome P450 4F22 [K17731; EC 1.14.14.177]
TCHH (118637679): trichohyalin [K18626]
ALOXE3 (118634238): hydroperoxide isomerase ALOXE3 isoform X1 [K18684; EC 4.2.1.152, 5.4.4.7]
118637947: protein S100-A7-like [K21126]
118637972: protein S100-A7-like [K21126]
S100A8 (118637337): protein S100-A8 [K21127]
S100A9 (118637896): protein S100-A9 [K21128]
EPHX3 (118615699): epoxide hydrolase 3 [K22368; EC 3.3.2.10]
CDSN (118621657): corneodesmosin [K23457]
S100A1 (118637575): protein S100-A1 [K23758]
S100A2 (118637510): protein S100-A2 [K23759]
118629339: protein S100-A3 [K23760]
S100A3 (118637897): protein S100-A3 [K23760]
S100A4 (118637370): protein S100-A4 [K23761]
S100A5 (118637500): protein S100-A5 [K23762]
S100A13 (118637550): protein S100-A11/13 [K23765]
S100A11 (118637839): protein S100-A11/13 [K23765]
S100A12 (118637342): protein S100-A12 [K23766]
S100A16 (118637541): protein S100-A16 [K23768]
TCHHL1 (118637680): trichohyalin-like protein 1 [K23769]
SDR9C7 (118624369): short-chain dehydrogenase/reductase family 9C member 7 [K24425; EC 1.1.1.-]
ASPRV1 (118630546): retroviral-like aspartic protease 1 [K24552; EC 3.4.23.-]
CERS3 (118640928): ceramide synthase 3 [K24622; EC 2.3.1.297, 2.3.1.298]
IVL (118637835): involucrin [K28330]
118637038: small proline-rich protein 2E-like [K28331]
SPRR1B (118637669): cornifin-B [K28331]
118636906: late cornified envelope protein 3D-like [K28332]
KAZN (118626400): kazrin [K28344]
PKP3 (118643169): plakophilin 3 [K28841]
